Pathway: beta-Lactam resistance - Bifidobacterium asteroides
KEGG pathway bast01501
Organism: Bifidobacterium asteroides (Prokaryotes > Bacteria > Actinomycetota > Bifidobacterium)
Projected from a reference pathway through KEGG orthologs, so not all of it need apply to this organism.
Class: Human Diseases > Drug resistance: antimicrobial

The beta-lactam antibiotics are the most widely used group of antibiotics, which exert their effect by interfering with the structural crosslinking of peptidoglycans in bacterial cell walls. Over the past decades, a rapid increase in the number of beta-lactam-resistant clinical isolates is observed. Bacterial resistance to beta-lactam antibiotics can be achieved by any of the following strategies: producing inactivating enzymes called beta-lactamases, altering the beta-lactam targets of penicillin-binding proteins (PBPs), reducing transport of beta-lactams into the periplasmic space via changes in porins, and using the mechanisms for exclusion of beta-lactams by way of efflux pumps. Resistance may result from intrinsic properties of organisms, through gene mutations, and through plasmid- and transposon-specified genes.

Interactions and regulation (reference wiring, genes placed by orthology):
- beta-Lactam antibiotics inhibits BAST_0532 [ftsI].
- beta-Lactam antibiotics indirectly activates BAST_0603 [oppA] group (BAST_0603 [oppA], BAST_0604 [oppA], BAST_1237 [oppA], BAST_0605 [oppB], BAST_0606 [oppC], BAST_0607 [oppF]).

Genes:
- BAST_0603: ABC transporter, extracellular substrate binding protein [K15580]
- BAST_0604: ABC transporter, extracellular substrate binding protein [K15580]
- BAST_1237: ABC transporter, extracellular substrate binding protein, probably Oligopeptide porter [K15580]
- BAST_0605: ABC transporter, permease protein [K15581]
- BAST_0606: ABC transporter, permease protein [K15582]
- BAST_0607: ABC transporter, ATP binding protein [K10823, K15583]
- BAST_0532: peptidoglycan synthetase, penicillin-binding protein 3 [K03587; EC 3.4.16.4]
